Gut microbiome atlas model msp_0895: Fatty acid biosynthesis
Organism: Acetobacter sp. CAG:977 (metagenomic species pangenome msp_0895)
41 reactions.
The model file names no subsystems; reactions are grouped by the subsystem or pathway that their identifiers have in BiGG, VMH, KEGG or MetaCyc, so a group may be only a fragment of its pathway.

1. Acetyl-CoA:carbon-dioxide ligase (ADP-forming), EC 6.4.1.2
   ATP + Acetyl-CoA + H2CO3 <-> ADP + Phosphate + H+ + Malonyl-CoA  (cytosol)

2. malonyl-ACP:[acyl-carrier-protein] transferase, EC 2.3.1.0, 2.3.1.39, 2.3.1.85, 2.3.1.86
   Malonyl-CoA + ACP <-> CoA + Malonyl-acyl-carrierprotein-  (cytosol)

3. Octanoyl-[acyl-carrier protein]:malonyl-[acyl-carrier-protein], EC 2.3.1.41, 2.3.1.85, 2.3.1.86, 2.3.1.179, 2.3.1.180
   H+ + Octanoyl-ACP + Malonyl-acyl-carrierprotein- -> CO2 + 3-oxodecanoyl-acp + ACP  (cytosol)

4. (3R)-3-Hydroxydecanoyl-[acyl-carrier-protein]:NADP+ oxidoreductase, EC 1.1.1.100, 2.3.1.85, 2.3.1.86
   NADPH + H+ + 3-oxodecanoyl-acp -> NADP + (R)-3-Hydroxydecanoyl-[acyl-carrier protein]  (cytosol)

5. (3R)-3-Hydroxybutanoyl-[acyl-carrier-protein] hydro-lyase, EC 2.3.1.85, 2.3.1.86, 4.2.1.58, 4.2.1.60, 4.2.1.61
   (R)-3-Hydroxydecanoyl-[acyl-carrier protein] <-> H2O + (2E)-Decenoyl-[acp]  (cytosol)

6. Decanoyl-[acyl-carrier protein]:malonyl-CoA, EC 1.3.1.9, 2.3.1.86
   NADH + H+ + (2E)-Decenoyl-[acp] -> NAD + Decanoyl-ACP  (cytosol)

7. Decanoyl-[acyl-carrier protein]:malonyl-[acyl-carrier-protein], EC 2.3.1.41, 2.3.1.85, 2.3.1.86, 2.3.1.179, 2.3.1.180
   H+ + Decanoyl-ACP + Malonyl-acyl-carrierprotein- -> CO2 + 3-oxododecanoyl-acp + ACP  (cytosol)

8. (3R)-3-Hydroxydodecanoyl-[acyl-carrier-protein]:NADP+ oxidoreductase, EC 1.1.1.100, 2.3.1.85, 2.3.1.86
   NADPH + H+ + 3-oxododecanoyl-acp -> NADP + D-3-Hydroxydodecanoyl-[acp]  (cytosol)

9. (3R)-3-Hydroxybutanoyl-[acyl-carrier-protein] hydro-lyase, EC 2.3.1.85, 2.3.1.86, 4.2.1.58, 4.2.1.60, 4.2.1.61
   D-3-Hydroxydodecanoyl-[acp] <-> H2O + (2E)-Dodecenoyl-[acp]  (cytosol)

10. Dodecanoyl-[acyl-carrier protein]:malonyl-CoA, EC 1.3.1.9, 2.3.1.86
   NADH + H+ + (2E)-Dodecenoyl-[acp] -> NAD + Dodecanoyl-ACP  (cytosol)

11. dodecanoyl-[acyl-carrier-protein]:malonyl-[acyl-carrier-protein], EC 2.3.1.41, 2.3.1.85, 2.3.1.86, 2.3.1.179, 2.3.1.180
   H+ + Dodecanoyl-ACP + Malonyl-acyl-carrierprotein- -> CO2 + 3-oxotetradecanoyl-acp + ACP  (cytosol)

12. (3R)-3-Hydroxytetradecanoyl-[acyl-carrier-protein]:NADP+, EC 1.1.1.100, 2.3.1.85, 2.3.1.86
   NADPH + H+ + 3-oxotetradecanoyl-acp -> NADP + HMA  (cytosol)

13. (3R)-3-Hydroxypalmitoyl-[acyl-carrier-protein] hydro-lyase, EC 2.3.1.85, 2.3.1.86, 4.2.1.61
   HMA <-> H2O + (2E)-Tetradecenoyl-[acp]  (cytosol)

14. Tetradecanoyl-[acyl-carrier protein]:malonyl-CoA, EC 1.3.1.9, 2.3.1.86
   NADH + H+ + (2E)-Tetradecenoyl-[acp] -> NAD + Myristoyl-ACP  (cytosol)

15. Tetradecanoyl-[acyl-carrier protein]:malonyl-[acyl-carrier-protein], EC 2.3.1.41, 2.3.1.85, 2.3.1.86, 2.3.1.179, 2.3.1.180
   H+ + Myristoyl-ACP + Malonyl-acyl-carrierprotein- -> CO2 + 3-oxohexadecanoyl-acp + ACP  (cytosol)

16. (3R)-3-Hydroxypalmitoyl-[acyl-carrier-protein]:NADP+ oxidoreductase, EC 1.1.1.100, 2.3.1.85, 2.3.1.86
   NADPH + H+ + 3-oxohexadecanoyl-acp -> NADP + R-3-hydroxypalmitoyl-acyl-carrierprotein-  (cytosol)

17. (3R)-3-Hydroxypalmitoyl-[acyl-carrier-protein] hydro-lyase, EC 2.3.1.85, 2.3.1.86, 4.2.1.61
   R-3-hydroxypalmitoyl-acyl-carrierprotein- <-> H2O + (2E)-Hexadecenoyl-[acp]  (cytosol)

18. Hexadecanoyl-[acyl-carrier protein]:malonyl-CoA, EC 1.3.1.9, 2.3.1.86
   NADH + H+ + (2E)-Hexadecenoyl-[acp] -> NAD + hexadecanoyl-acp  (cytosol)

19. Hexadecanoyl-[acyl-carrier protein:malonyl-CoA, EC 1.3.1.10, 2.3.1.85
   NADPH + H+ + (2E)-Hexadecenoyl-[acp] -> NADP + hexadecanoyl-acp  (cytosol)

20. Tetradecanoyl-[acyl-carrier protein]:malonyl-CoA, EC 1.3.1.10, 2.3.1.85
   NADPH + H+ + (2E)-Tetradecenoyl-[acp] -> NADP + Myristoyl-ACP  (cytosol)

21. Dodecanoyl-[acyl-carrier protein]: malonyl-CoA, EC 1.3.1.10, 2.3.1.85
   NADPH + H+ + (2E)-Dodecenoyl-[acp] -> NADP + Dodecanoyl-ACP  (cytosol)

22. Decanoyl-[acyl-carrier protein]:malonyl-CoA, EC 1.3.1.10, 2.3.1.85
   NADPH + H+ + (2E)-Decenoyl-[acp] -> NADP + Decanoyl-ACP  (cytosol)

23. butyryl-[acyl-carrier protein]:malonyl-[acyl-carrier-protein], EC 2.3.1.41, 2.3.1.85, 2.3.1.86, 2.3.1.179, 2.3.1.180
   H+ + Butyryl-ACP + Malonyl-acyl-carrierprotein- -> CO2 + 3-Oxohexanoyl-[acp] + ACP  (cytosol)

24. (3R)-3-Hydroxyhexanoyl-[acyl-carrier-protein]:NADP+ oxidoreductase, EC 1.1.1.100, 2.3.1.85, 2.3.1.86
   NADPH + H+ + 3-Oxohexanoyl-[acp] -> NADP + D-3-Hydroxyhexanoyl-[acp]  (cytosol)

25. (3R)-3-Hydroxybutanoyl-[acyl-carrier-protein] hydro-lyase, EC 2.3.1.85, 2.3.1.86, 4.2.1.58
   D-3-Hydroxyhexanoyl-[acp] <-> H2O + (2E)-Hexenoyl-[acp]  (cytosol)

26. Hexanoyl-[acyl-carrier protein]:malonyl-CoA, EC 1.3.1.9, 2.3.1.86
   NADH + H+ + (2E)-Hexenoyl-[acp] -> NAD + Hexanoyl-ACP  (cytosol)

27. hexanoyl-[acyl-carrier protein]:malonyl-[acyl-carrier-protein], EC 2.3.1.41, 2.3.1.85, 2.3.1.86, 2.3.1.179, 2.3.1.180
   H+ + Hexanoyl-ACP + Malonyl-acyl-carrierprotein- -> CO2 + 3-oxooctanoyl-acp + ACP  (cytosol)

28. (3R)-3-Hydroxyoctanoyl-[acyl-carrier-protein]:NADP+ oxidoreductase, EC 1.1.1.100, 2.3.1.85, 2.3.1.86
   NADPH + H+ + 3-oxooctanoyl-acp -> NADP + (R)-3-Hydroxyoctanoyl-[acyl-carrier protein]  (cytosol)

29. (3R)-3-Hydroxybutanoyl-[acyl-carrier-protein] hydro-lyase, EC 2.3.1.85, 2.3.1.86, 4.2.1.58, 4.2.1.59, 4.2.1.61
   (R)-3-Hydroxyoctanoyl-[acyl-carrier protein] <-> H2O + (2E)-Octenoyl-[acp]  (cytosol)

30. Octanoyl-[acyl-carrier protein]:malonyl-CoA, EC 1.3.1.9, 2.3.1.86
   NADH + H+ + (2E)-Octenoyl-[acp] -> NAD + Octanoyl-ACP  (cytosol)

31. Octanoyl-[acyl-carrier protein]:malonyl-CoA, EC 1.3.1.10, 2.3.1.85
   NADPH + H+ + (2E)-Octenoyl-[acp] -> NADP + Octanoyl-ACP  (cytosol)

32. Hexanoyl-[acyl-carrier protein]:oxoacyl- and enoyl-reducing and, EC 1.3.1.10, 2.3.1.85
   NADPH + H+ + (2E)-Hexenoyl-[acp] -> NADP + Hexanoyl-ACP  (cytosol)

33. Acyl-[acyl-carrier-protein]:malonyl-[acyl-carrier-protein], EC 2.3.1.41, 2.3.1.85, 2.3.1.86, 2.3.1.179, 2.3.1.180
   H+ + Malonyl-acyl-carrierprotein- + Acetyl-ACP -> CO2 + Acetoacetyl-ACP + ACP  (cytosol)

34. (3R)-3-Hydroxybutanoyl-[acyl-carrier protein]:NADP+ oxidoreductase, EC 1.1.1.100, 2.3.1.85, 2.3.1.86
   NADP + (R)-3-Hydroxybutanoyl-[acyl-carrier protein] <-> NADPH + H+ + Acetoacetyl-ACP  (cytosol)

35. Palmitate:CoA ligase (AMP-forming), EC 6.2.1.3
   ATP + CoA + H+ + Palmitate -> PPi + AMP + Palmitoyl-CoA  (cytosol)

36. (3R)-3-Hydroxybutanoyl-[acyl-carrier-protein] hydro-lyase, EC 4.2.1.58
   (R)-3-Hydroxybutanoyl-[acyl-carrier protein] <-> H2O + But-2-enoyl-[acyl-carrier protein]  (cytosol)

37. Butyryl-[acyl-carrier protein]:malonyl-CoA, EC 1.3.1.9, 2.3.1.86
   NADH + H+ + But-2-enoyl-[acyl-carrier protein] -> NAD + Butyryl-ACP  (cytosol)

38. Butyryl-[acyl-carrier protein]:malonyl-CoA, EC 1.3.1.10
   NADPH + H+ + But-2-enoyl-[acyl-carrier protein] -> NADP + Butyryl-ACP  (cytosol)

39. 3oxoacyl-acp reductase (c18:0), EC 1.1.1.100
   NADPH + H+ + 3-Oxostearoyl-[acp] -> NADP + 3-Hydroxystearoyl-[acp]  (cytosol)

40. 3hydroxyacyl-acp dehydratase (c18:0), EC 4.2.1.-
   H2O + (2E)-Octadecenoyl-[acp] -> 3-Hydroxystearoyl-[acp]  (cytosol)

41. rxn07579, EC 1.3.1.-
   NADH + H+ + (2E)-Octadecenoyl-[acp] -> NAD + Stearoyl-[acyl-carrier protein]  (cytosol)